Organism: Medicago truncatula
Source: MapMan bin assignment (PLAZA 5.0)

Genes assigned to this bin (1):
- Medtr3g096960

MapMan bin: Protein modification > phosphorylation > CMGC protein kinase superfamily > CDK protein kinase families > protein kinase (CDKE/CDK8)
Identifier: 18.4.3.1.5
Parent bin: Protein modification > phosphorylation > CMGC protein kinase superfamily > CDK protein kinase families
